Glucan Metabolism in Streptomyces avermitilis MA 4680 NBRC 14893
Subsystem of EMBL GEMs Streptomyces avermitilis MA 4680 NBRC 14893, a genome-scale metabolic model of Streptomyces avermitilis MA 4680 NBRC 14893. It holds 5 reactions and 4 genes.
The model file names no subsystems; reactions are grouped by the subsystem or pathway that their identifiers have in BiGG, VMH, KEGG or MetaCyc, so a group may be only a fragment of its pathway.

reaction | equation | compartment | EC | gene rule | PMID
Glucan hydrolysis by beta-1,4- and beta-1,3 glucosidase | 3 H2O + Beta-1,3/1,4-glucan (Barley, n=4, Glc beta1->3,4 Glc) -> 4 D-Glucose | cytosol | - | WP_010984014.1 or WP_010986388.1 or WP_010988837.1 | -
Glucan hydrolysis by beta-1,4- and beta-1,3 glucosidase | 5 H2O + Beta-1,3/1,4-glucan (Barley, n=6, Glc beta1->3,4 Glc) -> 6 D-Glucose | cytosol | - | WP_010984014.1 or WP_010986388.1 or WP_010988837.1 | -
Glucan hydrolysis by beta-1,4- and beta-1,3 glucosidase | 249 H2O + Beta-1,3/1,4-glucan (Barley, n=1500, Glc beta1->3,4 Glc) -> 250 Beta-1,3/1,4-glucan (Barley, n=6, Glc beta1->3,4 Glc) | extracellular space | - | WP_010984010.1 | -
Glucan hydrolysis by beta-1,4- and beta-1,3 glucosidase | 309 H2O + Beta-1,3/1,4-glucan (Barley, n=1500, Glc beta1->3,4 Glc) -> 180 Beta-1,3/1,4-glucan (Barley, n=4, Glc beta1->3,4 Glc) + 130 Beta-1,3/1,4-glucan (Barley, n=6, Glc beta1->3,4 Glc) | extracellular space | - | WP_010984010.1 | -
Glucan hydrolysis by beta-1,4- and beta-1,3 glucosidase | 374 H2O + Beta-1,3/1,4-glucan (Barley, n=1500, Glc beta1->3,4 Glc) -> 375 Beta-1,3/1,4-glucan (Barley, n=4, Glc beta1->3,4 Glc) | extracellular space | - | WP_010984010.1 | -